One subsystem of Path2Models BMID000000141114, a genome-scale metabolic model of Cyanothece sp. (strain PCC 7424): 40 reactions and 80 genes.
The model assigns no subsystems; reactions are grouped by the KEGG pathway of their KEGG reaction, so a group may be only a fragment of its pathway. Arrows are two-way because the pipeline did not curate directions.

reaction | equation | compartment | EC | gene rule | PMID
D-fructose-1,6-bisphosphate D-glyceraldehyde-3-phosphate-lyase (glycerone-phosphate-forming) | D-fructofuranose 1,6-bisphosphate(4-) ⇌ D-glyceraldehyde 3-phosphate + glycerone phosphate | intracellular | 4.1.2.13 | PCC7424_0166 or PCC7424_4002 or MetaCyc_GJP7_167_MONOMER or MetaCyc_GJP7_4048_MONOMER | -
D-glyceraldehyde-3-phosphate:NAD+ oxidoreductase (phosphorylating) | H(+) + NADH(2-) + 3-phosphonato-D-glyceroyl phosphate(4-) ⇌ D-glyceraldehyde 3-phosphate + NAD(+) + phosphate | intracellular | 1.2.1.12, 1.2.1.13, 1.2.1.59 | PCC7424_3783 or PCC7424_2221 or MetaCyc_GJP7_2246_MONOMER or MetaCyc_GJP7_3828_MONOMER | -
D-glyceraldehyde-3-phosphate aldose-ketose-isomerase | glycerone phosphate ⇌ D-glyceraldehyde 3-phosphate | intracellular | 5.3.1.1 | PCC7424_4008 or MetaCyc_GJP7_4054_MONOMER | -
D-glyceraldehyde-3-phosphate:NADP+ oxidoreductase (phosphorylating) | H(+) + 3-phosphonato-D-glyceroyl phosphate(4-) + NADPH ⇌ NADP(+) + D-glyceraldehyde 3-phosphate + phosphate | intracellular | 1.2.1.13, 1.2.1.59 | PCC7424_2221 or PCC7424_3783 or MetaCyc_GJP7_2246_MONOMER | -
Acetaldehyde:NADP+ oxidoreductase | H2O + NADP(+) + acetaldehyde ⇌ 2 H(+) + acetate + NADPH | intracellular | 1.2.1.3, 1.2.1.4, 1.2.1.5 | PCC7424_0165 or PCC7424_2213 or PCC7424_3759 | -
Acetaldehyde:NAD+ oxidoreductase | H2O + acetaldehyde + NAD(+) ⇌ 2 H(+) + NADH(2-) + acetate | intracellular | 1.17.1.4, 1.2.1.18, 1.2.1.19, 1.2.1.21, 1.2.1.22, 1.2.1.24, 1.2.1.28, 1.2.1.3, 1.2.1.31, 1.2.1.32, 1.2.1.36, 1.2.1.39, 1.2.1.41, 1.2.1.46, 1.2.1.47, 1.2.1.48, 1.2.1.5, 1.2.1.69, 1.2.1.8, 1.5.1.12 | PCC7424_0165 or PCC7424_2213 or PCC7424_3759 or MetaCyc_GJP7_166_MONOMER or MetaCyc_GJP7_2238_MONOMER or MetaCyc_GJP7_2463_MONOMER or MetaCyc_GJP7_2772_MONOMER or MetaCyc_GJP7_3804_MONOMER | -
Acetate:CoA ligase (AMP-forming) | diphosphate(3-) + AMP + acetyl-CoA(4-) ⇌ CoA + acetate + ATP | intracellular | 6.2.1.1 | PCC7424_3203 or MetaCyc_GJP7_3242_MONOMER | -
Acetate:CoA ligase (ADP-forming) | CoA + acetate + ATP ⇌ acetyl-CoA(4-) + ADP + phosphate | intracellular | 6.2.1.13 | PCC7424_3203 or MetaCyc_GJP7_3242_MONOMER | -
acetyl-CoA:enzyme N6-(dihydrolipoyl)lysine S-acetyltransferase | dihydrolipoylprotein + acetyl-CoA(4-) ⇌ CoA + [Dihydrolipoyllysine-residue acetyltransferase] S-acetyldihydrolipoyllysine | intracellular | 2.3.1.12 | PCC7424_0443 or PCC7424_0247 or PCC7424_0585 or PCC7424_1029 | -
R03270 | H(+) + [Dihydrolipoyllysine-residue acetyltransferase] S-acetyldihydrolipoyllysine + Thiamine diphosphate ⇌ 2-Hydroxyethyl-ThPP + Enzyme N6-(lipoyl)lysine | intracellular | 1.2.4.1 | PCC7424_0585 or PCC7424_1029 or PCC7424_0247 or PCC7424_0443 | -
pyruvate:thiamin diphosphate acetaldehydetransferase (decarboxylating) | H(+) + H(+) + pyruvate + Thiamine diphosphate ⇌ CO(2) + 2-Hydroxyethyl-ThPP | intracellular | 1.2.4.1, 2.2.1.6, 4.1.1.1 | PCC7424_0585 or PCC7424_1029 or PCC7424_0688 or PCC7424_1457 or PCC7424_4988 or PCC7424_0247 or PCC7424_0443 or MetaCyc_GJP7_588_MONOMER | -
ATP:oxaloacetate carboxy-lyase (transphosphorylating;phosphoenolpyruvate-forming) | CO(2) + ADP + phosphoenolpyruvate ⇌ ATP + oxaloacetate | intracellular | 4.1.1.49 | PCC7424_2776 or PCC7424_4238 or MetaCyc_GJP7_2811_MONOMER | -
GTP:oxaloacetate carboxy-lyase (adding GTP;phosphoenolpyruvate-forming) | H(+) + oxaloacetate + GTP ⇌ CO(2) + GDP(2-) + phosphoenolpyruvate | intracellular | 4.1.1.32 | PCC7424_2776 or PCC7424_4238 | -
pyruvate:ferredoxin 2-oxidoreductase (CoA-acetylating) | H(+) + CO(2) + reduced ferredoxin + acetyl-CoA(4-) ⇌ CoA + oxidized ferredoxin + pyruvate | intracellular | 1.2.7.-, 1.2.7.1 | PCC7424_0247 or PCC7424_0443 or PCC7424_0585 or PCC7424_1029 or PCC7424_2838 or PCC7424_1261 | -
(S)-Lactate:NAD+ oxidoreductase | H(+) + NADH(2-) + pyruvate ⇌ (S)-lactate + NAD(+) | intracellular | 1.1.1.27 | PCC7424_3778 or MetaCyc_GJP7_3823_MONOMER | -
ethanol:NAD+ oxidoreductase | H(+) + NADH(2-) + acetaldehyde ⇌ ethanol + NAD(+) | intracellular | 1.1.1.1, 1.1.1.6, 1.1.1.71, 1.1.1.78 | PCC7424_3674 or PCC7424_3972 or PCC7424_5710 | -
Ethanol:NADP+ oxidoreductase | H(+) + NADPH + acetaldehyde ⇌ ethanol + NADP(+) | intracellular | 1.1.1.1, 1.1.1.184, 1.1.1.191, 1.1.1.2, 1.1.1.21, 1.1.1.215, 1.1.1.263, 1.1.1.265, 1.1.1.283, 1.1.1.71, 1.1.1.72, 1.1.1.79, 1.1.1.91 | PCC7424_3674 or PCC7424_3972 or PCC7424_5710 | -
ethanol:cytochrome c oxidoreductase | 2 H(+) + 2 ferrocytochrome c + acetaldehyde ⇌ 2 ferricytochrome c + ethanol | intracellular | 1.1.2.8 | PCC7424_3674 or PCC7424_3972 or PCC7424_5710 | -
ethanol:cytochrome c oxidoreductase | 2 H(+) + 2 a reduced cytochrome cL + acetaldehyde ⇌ ethanol + 2 Cytochrome cL | intracellular | 1.1.2.7 | PCC7424_3674 or PCC7424_3972 or PCC7424_5710 | -
enzyme N6-(dihydrolipoyl)lysine:NAD+ oxidoreductase | H(+) + NADH(2-) + Enzyme N6-(lipoyl)lysine ⇌ dihydrolipoylprotein + NAD(+) | intracellular | 1.8.1.4 | PCC7424_0247 or PCC7424_0443 or PCC7424_0585 or PCC7424_1029 | -
ATP:pyruvate 2-O-phosphotransferase | pyruvate + ATP ⇌ H(+) + ADP + phosphoenolpyruvate | intracellular | 2.7.1.40 | PCC7424_2354 or PCC7424_3440 or PCC7424_2870 or PCC7424_1835 or PCC7424_1972 or PCC7424_2777 or PCC7424_3966 or MetaCyc_GJP7_3482_MONOMER or MetaCyc_GJP7_2385_MONOMER | -
2-phospho-D-glycerate hydro-lyase (phosphoenolpyruvate-forming) | H2O + phosphoenolpyruvate ⇌ 2-phospho-D-glycerate | intracellular | 4.2.1.11 | PCC7424_4022 or MetaCyc_GJP7_4068_MONOMER | -
2-Phospho-D-glycerate 2,3-phosphomutase | 3-phospho-D-glycerate ⇌ 2-phospho-D-glycerate | intracellular | 5.4.2.1, 5.4.2.4 | PCC7424_1967 or PCC7424_2210 or PCC7424_2353 or PCC7424_2646 or PCC7424_2647 or MetaCyc_GJP7_1989_MONOMER or MetaCyc_GJP7_2679_MONOMER or MetaCyc_GJP7_2680_MONOMER or MetaCyc_GJP7_4031_MONOMER or MetaCyc_GJP7_4706_MONOMER or MetaCyc_GJP7_2235_MONOMER or MetaCyc_GJP7_2384_MONOMER | -
ITP:oxaloacetate carboxy-lyase (adding ITP; phosphoenolpyruvate-forming) | H(+) + CO(2) + phosphoenolpyruvate + IDP ⇌ ITP(3-) + oxaloacetate | intracellular | 4.1.1.32, 4.1.1.49 | PCC7424_2776 or PCC7424_4238 | -
ATP:D-fructose-6-phosphate 1-phosphotransferase | H(+) + D-fructofuranose 1,6-bisphosphate(4-) + ADP ⇌ ATP + beta-D-fructofuranose 6-phosphate(2-) | intracellular | 2.7.1.11 | PCC7424_1263 or PCC7424_2934 or PCC7424_1496 or PCC7424_5180 or MetaCyc_GJP7_1277_MONOMER or MetaCyc_GJP7_2969_MONOMER | -
D-Fructose-1,6-bisphosphate 1-phosphohydrolase | H2O + D-fructofuranose 1,6-bisphosphate(4-) ⇌ beta-D-fructofuranose 6-phosphate(2-) + phosphate | intracellular | 3.1.3.11 | PCC7424_1496 or PCC7424_5180 or PCC7424_1263 or PCC7424_2934 or MetaCyc_GJP7_1514_MONOMER or MetaCyc_GJP7_5236_MONOMER | -
alpha-D-Glucose 6-phosphate ketol-isomerase | beta-D-fructofuranose 6-phosphate(2-) ⇌ alpha-D-glucose 6-phosphate(2-) | intracellular | 5.3.1.9 | PCC7424_3777 or MetaCyc_GJP7_3822_MONOMER | -
alpha-D-Glucose 1-phosphate 1,6-phosphomutase | alpha-D-glucose 6-phosphate(2-) ⇌ alpha-D-glucose 1-phosphate(2-) | intracellular | 5.4.2.10, 5.4.2.2, 5.4.2.5, 5.4.2.6, 5.4.2.8 | PCC7424_4132 or MetaCyc_GJP7_4180_MONOMER or MetaCyc_GJP7_4988_MONOMER | -
alpha-D-Glucose 6-phosphate ketol-isomerase | alpha-D-glucose 6-phosphate(2-) ⇌ beta-D-glucose 6-phosphate(2-) | intracellular | 5.1.3.15, 5.3.1.9 | PCC7424_3777 or PCC7424_2139 | -
D-glucose-6-phosphate aldose-ketose-isomerase | beta-D-fructofuranose 6-phosphate(2-) ⇌ beta-D-glucose 6-phosphate(2-) | intracellular | 5.3.1.9 | PCC7424_3777 or MetaCyc_GJP7_3822_MONOMER | -
ATP:beta-D-glucose 6-phosphotransferase | H(+) + beta-D-glucose 6-phosphate(2-) + ADP ⇌ beta-D-glucose + ATP | intracellular | 2.7.1.1, 2.7.1.2 | PCC7424_2333 or PCC7424_5352 or MetaCyc_GJP7_2364_MONOMER | -
Polyphosphate:D-glucose 6-phosphotransferase | beta-D-glucose + an oligophosphate ⇌ an oligophosphate + beta-D-glucose 6-phosphate(2-) | intracellular | 2.7.1.63 | PCC7424_2333 or PCC7424_5352 | -
Polyphosphate:D-glucose 6-phosphotransferase | an oligophosphate + alpha-D-glucose ⇌ an oligophosphate + alpha-D-glucose 6-phosphate(2-) | intracellular | 2.7.1.63 | PCC7424_2333 or PCC7424_5352 | -
ATP:alpha-D-glucose 6-phosphotransferase | H(+) + alpha-D-glucose 6-phosphate(2-) + ADP ⇌ ATP + alpha-D-glucose | intracellular | 2.7.1.1, 2.7.1.2 | PCC7424_2333 or PCC7424_5352 | -
alpha-D-Glucose 6-phosphate phosphohydrolase | H2O + alpha-D-glucose 6-phosphate(2-) ⇌ phosphate + alpha-D-glucose | intracellular | 3.1.3.9 | PCC7424_2333 or PCC7424_5352 | -
ADP:D-glucose 6-phosphotransferase | H(+) + AMP + alpha-D-glucose 6-phosphate(2-) ⇌ ADP + alpha-D-glucose | intracellular | 2.7.1.147 | PCC7424_2333 or PCC7424_5352 | -
D-glucose 1-epimerase | beta-D-glucose ⇌ alpha-D-glucose | intracellular | 5.1.3.3 | - | -
ADP:D-glucose 6-phosphotransferase | H(+) + AMP + beta-D-glucose 6-phosphate(2-) ⇌ beta-D-glucose + ADP | intracellular | 2.7.1.147 | PCC7424_2333 or PCC7424_5352 | -
ADP:D-fructose-6-phosphate 1-phosphotransferase | H(+) + AMP + D-fructofuranose 1,6-bisphosphate(4-) ⇌ ADP + beta-D-fructofuranose 6-phosphate(2-) | intracellular | 2.7.1.146 | PCC7424_1263 or PCC7424_1496 or PCC7424_2934 or PCC7424_5180 | -
ATP:3-phospho-D-glycerate 1-phosphotransferase | 3-phosphonato-D-glyceroyl phosphate(4-) + ADP ⇌ 3-phospho-D-glycerate + ATP | intracellular | 2.7.2.3 | PCC7424_1584 or MetaCyc_GJP7_1605_MONOMER | -

Genes: PCC7424_0166, PCC7424_4002, MetaCyc_GJP7_167_MONOMER, MetaCyc_GJP7_4048_MONOMER, PCC7424_0165, PCC7424_2213, PCC7424_3759, MetaCyc_GJP7_166_MONOMER, MetaCyc_GJP7_2238_MONOMER, MetaCyc_GJP7_2463_MONOMER, MetaCyc_GJP7_2772_MONOMER, MetaCyc_GJP7_3804_MONOMER, PCC7424_3674, PCC7424_3972, PCC7424_5710, PCC7424_0585, PCC7424_1029, PCC7424_0688, PCC7424_1457, PCC7424_4988, PCC7424_0247, PCC7424_0443, MetaCyc_GJP7_588_MONOMER, PCC7424_3778, MetaCyc_GJP7_3823_MONOMER, PCC7424_2354, PCC7424_3440, PCC7424_2870, PCC7424_1835, PCC7424_1972, PCC7424_2777, PCC7424_3966, MetaCyc_GJP7_3482_MONOMER, MetaCyc_GJP7_2385_MONOMER, PCC7424_4022, MetaCyc_GJP7_4068_MONOMER, PCC7424_1967, PCC7424_2210, PCC7424_2353, PCC7424_2646, PCC7424_2647, MetaCyc_GJP7_1989_MONOMER, MetaCyc_GJP7_2679_MONOMER, MetaCyc_GJP7_2680_MONOMER, MetaCyc_GJP7_4031_MONOMER, MetaCyc_GJP7_4706_MONOMER, MetaCyc_GJP7_2235_MONOMER, MetaCyc_GJP7_2384_MONOMER, PCC7424_3783, PCC7424_2221, MetaCyc_GJP7_2246_MONOMER, MetaCyc_GJP7_3828_MONOMER, PCC7424_4008, MetaCyc_GJP7_4054_MONOMER, PCC7424_1263, PCC7424_2934, PCC7424_1496, PCC7424_5180, MetaCyc_GJP7_1277_MONOMER, MetaCyc_GJP7_2969_MONOMER, MetaCyc_GJP7_1514_MONOMER, MetaCyc_GJP7_5236_MONOMER, PCC7424_3777, MetaCyc_GJP7_3822_MONOMER, PCC7424_4132, MetaCyc_GJP7_4180_MONOMER, MetaCyc_GJP7_4988_MONOMER, PCC7424_2333, PCC7424_5352, MetaCyc_GJP7_2364_MONOMER, PCC7424_2139, PCC7424_1584, MetaCyc_GJP7_1605_MONOMER, PCC7424_2776, PCC7424_4238, MetaCyc_GJP7_2811_MONOMER, PCC7424_3203, MetaCyc_GJP7_3242_MONOMER, PCC7424_2838, PCC7424_1261

Subsystem: Glycolysis / Gluconeogenesis